Organism: Paraglaciecola mesophila. Proteins placed by automatic annotation (unreviewed entries).

Member: aldose 1-epimerase (EC 5.1.3.3). Genes: FX988_03394 (A0A857JM35)
  alpha-D-glucose = beta-D-glucose [RHEA:10264]

Pathway: hexose metabolism (carbohydrate metabolism) in Paraglaciecola mesophila.
